MapMan bin: Photosynthesis > photophosphorylation > ATP synthase complex
Species: Chondrus crispus
Database: MapMan bin assignment (Mercator4 X4, Ensembl Plants 39)
Identifier: 1.1.9
Parent bin: Photosynthesis > photophosphorylation
Child terms with annotated genes: Photosynthesis > photophosphorylation > ATP synthase complex > membrane CF0 subcomplex (4); Photosynthesis > photophosphorylation > ATP synthase complex > peripheral CF1 subcomplex (4); Photosynthesis > photophosphorylation > ATP synthase complex > assembly (1)

Photosynthesis > photophosphorylation > ATP synthase complex > membrane CF0 subcomplex (4):
atpF atpH atpI atpG

Photosynthesis > photophosphorylation > ATP synthase complex > peripheral CF1 subcomplex (4):
atpA, atpB, atpE, CHC_T00008719001

Photosynthesis > photophosphorylation > ATP synthase complex > assembly (1):
CHC_T00010146001
